Type IV secretion system in Parvibaculum lavamentivorans DS-1

Genome GCF_000017565.1 (Alphaproteobacteria); 10 of 18 orthologous groups present.

- VirB2, Type IV secretion/DNA transfer system pilin VirB2/TrbC (COG3838): PLAV_RS06080 (WP_012110081.1, 110 aa), PLAV_RS09310 (WP_245545271.1, 88 aa)
- VirB4, Type IV secretion system ATPase VirB4 (COG3451): PLAV_RS06070 (WP_012110078.1, 816 aa), PLAV_RS09320 (WP_012110748.1, 808 aa), PLAV_RS17390 (WP_012112339.1, 956 aa)
- VirB9, Type IV secretion/DNA transfer system protein VirB9/TraO/TrbG/CagX (COG3504): PLAV_RS06045 (WP_012110073.1, 326 aa), PLAV_RS09340 (WP_012110752.1, 339 aa)
- VirB10, Type IV secretion/DNA transfer system protein VirB10/TraF (COG2948): PLAV_RS06040 (WP_012110072.1, 394 aa), PLAV_RS09345 (WP_012110753.1, 431 aa)
- VirD2, Type IV secretion/DNA transfer system DNA endonuclease (relaxase) VirD2 (COG3843): PLAV_RS06100 (WP_012110086.1, 579 aa), PLAV_RS09240 (WP_012110731.1, 661 aa)
- VirD4, Type IV secretion/DNA transfer system ATPase VirD4/TraG/TraD (COG3505): PLAV_RS01615 (WP_168713164.1, 397 aa), PLAV_RS01745 (WP_011995256.1, 742 aa), PLAV_RS06095 (WP_012110085.1, 663 aa), PLAV_RS09295 (WP_012110743.1, 687 aa), PLAV_RS17340 (WP_012112329.1, 733 aa)
- TraF, Type IV secretion/DNA transfer system protease TraF (COG4959): PLAV_RS06115 (WP_012110089.1, 181 aa), PLAV_RS09230 (WP_012110729.1, 192 aa)
- TrbD, Type IV secretion/DNA transfer system protein TrbD, VirB3/TrbD family (COG5268): PLAV_RS06075 (WP_012110080.1, 93 aa), PLAV_RS09315 (WP_012110747.1, 87 aa)
- TrbF, Type IV secretion/DNA transfer system protein TrbF, VirB8/TrbF family (COG3701): PLAV_RS06050 (WP_012110074.1, 229 aa), PLAV_RS09335 (WP_012110751.1, 232 aa)
- TrbL, Type IV secretion/DNA transfer system protein TrbL, VirB6//TrbL family (COG3846): PLAV_RS06055 (WP_012110075.1, 453 aa), PLAV_RS09330 (WP_012110750.1, 387 aa)
Not found in this genome: VirB1 (COG6031), VirB3 (COG3702), VirB5 (COG6032), VirB6 (COG3704), VirB7 (COG6033), VirB8 (COG3736), VirB11 (COG0630), VirJ (COG3946)
